Organism: Thauera terpenica 58Eu. Proteins placed by automatic annotation (unreviewed entries).

Sub-pathway: 1,4-dihydroxy-2-naphthoate from chorismate
Step 6 of 7: 1,4-dihydroxy-2-naphthoyl-CoA synthase (EC 4.1.3.36). Genes: menB (M622_13605, T0ATU1)
  2-succinylbenzoyl-CoA + H(+) = 1,4-dihydroxy-2-naphthoyl-CoA + H2O [RHEA:26562]

Pathway: 1,4-dihydroxy-2-naphthoate biosynthesis (quinol/quinone metabolism) in Thauera terpenica 58Eu.
